A KEGG organism pathway
Organism: Myroides odoratus (Prokaryotes > Bacteria > Bacteroidota > Myroides)
Derived from the reference map by orthology, which does not show that the pathway is active here.

[Reaction sequence 1]
(1) 5-Phospho-alpha-D-ribose 1-diphosphate + L-Glutamine => 5-Phosphoribosylamine. 5-Phosphoribosylamine + Diphosphate + L-Glutamate <=> L-Glutamine + 5-Phospho-alpha-D-ribose 1-diphosphate + H2O (R01072, EC 2.4.2.14). Catalysed by amidophosphoribosyltransferase: I6I89_17575.
(2) 5-Phosphoribosylamine => 5'-Phosphoribosylglycinamide. ATP + 5-Phosphoribosylamine + Glycine <=> ADP + Orthophosphate + 5'-Phosphoribosylglycinamide (R04144, EC 6.3.4.13). Catalysed by phosphoribosylamine---glycine ligase: purD (I6I89_17005).
(3) 5'-Phosphoribosylglycinamide => 5'-Phosphoribosyl-N-formylglycinamide. 10-Formyltetrahydrofolate + 5'-Phosphoribosylglycinamide <=> Tetrahydrofolate + 5'-Phosphoribosyl-N-formylglycinamide (R04325, EC 2.1.2.2). Catalysed by phosphoribosylglycinamide formyltransferase 1: I6I89_17560.
(4) 5'-Phosphoribosyl-N-formylglycinamide => 2-(Formamido)-N1-(5'-phosphoribosyl)acetamidine. ATP + 5'-Phosphoribosyl-N-formylglycinamide + L-Glutamine + H2O <=> ADP + Orthophosphate + 2-(Formamido)-N1-(5'-phosphoribosyl)acetamidine + L-Glutamate (R04463, EC 6.3.5.3). Catalysed by phosphoribosylformylglycinamidine synthase: purL (I6I89_04895).
(5) 2-(Formamido)-N1-(5'-phosphoribosyl)acetamidine => Aminoimidazole ribotide. ATP + 2-(Formamido)-N1-(5'-phosphoribosyl)acetamidine <=> ADP + Orthophosphate + Aminoimidazole ribotide (R04208, EC 6.3.3.1). Catalysed by phosphoribosylformylglycinamidine cyclo-ligase: I6I89_11170.
(6) Aminoimidazole ribotide => 5-Carboxyamino-1-(5-phospho-D-ribosyl)imidazole. ATP + Aminoimidazole ribotide + HCO3- <=> ADP + Orthophosphate + 5-Carboxyamino-1-(5-phospho-D-ribosyl)imidazole (R07404, EC 6.3.4.18). Catalysed by 5-(carboxyamino)imidazole ribonucleotide synthase: I6I89_00780.
(7) 5-Carboxyamino-1-(5-phospho-D-ribosyl)imidazole <=> 1-(5-Phospho-D-ribosyl)-5-amino-4-imidazolecarboxylate (R07405, EC 5.4.99.18). Catalysed by 5-(carboxyamino)imidazole ribonucleotide mutase: purE (I6I89_00775).
(8) 1-(5-Phospho-D-ribosyl)-5-amino-4-imidazolecarboxylate <=> 1-(5'-Phosphoribosyl)-5-amino-4-(N-succinocarboxamide)-imidazole. ATP + 1-(5-Phospho-D-ribosyl)-5-amino-4-imidazolecarboxylate + L-Aspartate <=> ADP + Orthophosphate + 1-(5'-Phosphoribosyl)-5-amino-4-(N-succinocarboxamide)-imidazole (R04591, EC 6.3.2.6). Catalysed by phosphoribosylaminoimidazole-succinocarboxamide synthase: I6I89_06220, I6I89_07805.
(9) 1-(5'-Phosphoribosyl)-5-amino-4-(N-succinocarboxamide)-imidazole <=> 1-(5'-Phosphoribosyl)-5-amino-4-imidazolecarboxamide. 1-(5'-Phosphoribosyl)-5-amino-4-(N-succinocarboxamide)-imidazole <=> Fumarate + 1-(5'-Phosphoribosyl)-5-amino-4-imidazolecarboxamide (R04559, EC 4.3.2.2). Catalysed by adenylosuccinate lyase: purB (I6I89_02125).
(10) 1-(5'-Phosphoribosyl)-5-amino-4-imidazolecarboxamide => 1-(5'-Phosphoribosyl)-5-formamido-4-imidazolecarboxamide. 10-Formyltetrahydrofolate + 1-(5'-Phosphoribosyl)-5-amino-4-imidazolecarboxamide <=> Tetrahydrofolate + 1-(5'-Phosphoribosyl)-5-formamido-4-imidazolecarboxamide (R04560, EC 2.1.2.3). Catalysed by phosphoribosylaminoimidazolecarboxamide formyltransferase / IMP cyclohydrolase: purH (I6I89_13775).
(11) 1-(5'-Phosphoribosyl)-5-formamido-4-imidazolecarboxamide <=> IMP. IMP + H2O <=> 1-(5'-Phosphoribosyl)-5-formamido-4-imidazolecarboxamide (R01127, EC 3.5.4.10). Catalysed by phosphoribosylaminoimidazolecarboxamide formyltransferase / IMP cyclohydrolase: purH.

[Reaction sequence 2]
(1) IMP => Xanthosine 5'-phosphate. IMP + NAD+ + H2O <=> Xanthosine 5'-phosphate + NADH + H+ (R01130, EC 1.1.1.205). Catalysed by IMP dehydrogenase: guaB (I6I89_10425).
(2) Xanthosine 5'-phosphate => GMP. ATP + Xanthosine 5'-phosphate + Ammonia <=> AMP + Diphosphate + GMP (R01230, EC 6.3.5.2). Catalysed by GMP synthase (glutamine-hydrolysing): guaA (I6I89_06510). Alternatively: ATP + Xanthosine 5'-phosphate + L-Glutamine + H2O <=> AMP + Diphosphate + GMP + L-Glutamate (R01231, EC 6.3.5.2). Catalysed by GMP synthase (glutamine-hydrolysing): guaA.
(3) GMP <=> GDP. ATP + GMP <=> ADP + GDP (R00332, EC 2.7.4.8). Catalysed by guanylate kinase: gmk (I6I89_16380).
(4) GDP <=> GTP. ATP + GDP <=> ADP + GTP (R00330, EC 2.7.4.6). Catalysed by nucleoside-diphosphate kinase: I6I89_03215.

[Reaction sequence 3]
(1) IMP => N6-(1,2-Dicarboxyethyl)-AMP. GTP + IMP + L-Aspartate <=> GDP + Orthophosphate + N6-(1,2-Dicarboxyethyl)-AMP (R01135, EC 6.3.4.4). Catalysed by adenylosuccinate synthase: I6I89_08650, I6I89_09085.
(2) N6-(1,2-Dicarboxyethyl)-AMP => AMP. N6-(1,2-Dicarboxyethyl)-AMP <=> Fumarate + AMP (R01083, EC 4.3.2.2). Catalysed by adenylosuccinate lyase: purB.
(3) AMP <=> ADP. ATP + AMP <=> 2 ADP (R00127, EC 2.7.4.3). Catalysed by adenylate kinase: I6I89_00790.
(4) ADP <=> ATP. ATP + NDP <=> ADP + Nucleoside triphosphate (R00331, EC 2.7.4.6). Catalysed by nucleoside-diphosphate kinase: I6I89_03215.

[Reaction sequence 4]
(1) ADP => dADP. dADP + Thioredoxin disulfide + H2O <=> Thioredoxin + ADP (R02017, EC 1.17.4.1). Catalysed by ribonucleoside-diphosphate reductase alpha chain: I6I89_16555; ribonucleoside-diphosphate reductase beta chain: I6I89_08490, I6I89_16550.
(2) dADP <=> dATP. ATP + dADP <=> ADP + dATP (R01137, EC 2.7.4.6). Catalysed by nucleoside-diphosphate kinase: I6I89_03215.
(3) New starting compound: GDP => dGDP. dGDP + Thioredoxin disulfide + H2O <=> GDP + Thioredoxin (R02019, EC 1.17.4.1). Catalysed by ribonucleoside-diphosphate reductase alpha chain: I6I89_16555; ribonucleoside-diphosphate reductase beta chain: I6I89_08490, I6I89_16550.
(4) dGDP <=> dGTP. ATP + dGDP <=> ADP + dGTP (R01857, EC 2.7.4.6). Catalysed by nucleoside-diphosphate kinase: I6I89_03215.
(5) New starting compound: CDP => dCDP. dCDP + Thioredoxin disulfide + H2O <=> Thioredoxin + CDP (R02024, EC 1.17.4.1). Catalysed by ribonucleoside-diphosphate reductase alpha chain: I6I89_16555; ribonucleoside-diphosphate reductase beta chain: I6I89_08490, I6I89_16550.
(6) dCDP => dCTP. ATP + dCDP <=> ADP + dCTP (R02326, EC 2.7.4.6). Catalysed by nucleoside-diphosphate kinase: I6I89_03215.
(7) New starting compound: UDP => dUDP. dUDP + Thioredoxin disulfide + H2O <=> Thioredoxin + UDP (R02018, EC 1.17.4.1). Catalysed by ribonucleoside-diphosphate reductase alpha chain: I6I89_16555; ribonucleoside-diphosphate reductase beta chain: I6I89_08490, I6I89_16550.
(8) dUDP => dUTP. ATP + dUDP <=> ADP + dUTP (R02331, EC 2.7.4.6). Catalysed by nucleoside-diphosphate kinase: I6I89_03215.

[Reaction sequence 5 (genes listed for only part of it)]
(1) GMP => Guanosine. GMP + H2O <=> Guanosine + Orthophosphate (R01227, EC 3.1.3.5). Catalysed by 5'/3'-nucleotidase: surE (I6I89_14915).
(2) Guanosine <=> Guanine. Guanosine + Orthophosphate <=> Guanine + alpha-D-Ribose 1-phosphate (R02147, EC 2.4.2.1). Catalysed by purine-nucleoside phosphorylase: I6I89_12135.
(3) Guanine => Xanthine. Reaction R01676. No gene is listed for this step.
(4) Xanthine => Urate. Reaction R02103 or R02107. No gene is listed for this step.

[Further reactions]
  IMP => Inosine. IMP + H2O <=> Inosine + Orthophosphate (R01126, EC 3.1.3.5). Catalysed by 5'/3'-nucleotidase: surE.
  AMP => Adenosine. AMP + H2O <=> Adenosine + Orthophosphate (R00183, EC 3.1.3.5). Catalysed by 5'/3'-nucleotidase: surE.
  Inosine <=> Hypoxanthine. Inosine + Orthophosphate <=> Hypoxanthine + alpha-D-Ribose 1-phosphate (R01863, EC 2.4.2.1). Catalysed by purine-nucleoside phosphorylase: I6I89_12135.
  D-Ribose 5-phosphate => 5-Phospho-alpha-D-ribose 1-diphosphate. ATP + D-Ribose 5-phosphate <=> AMP + 5-Phospho-alpha-D-ribose 1-diphosphate (R01049, EC 2.7.6.1). Catalysed by ribose-phosphate pyrophosphokinase: I6I89_17385.
  1-(5'-Phosphoribosyl)-5-amino-4-imidazolecarboxamide <=> 5-Amino-4-imidazolecarboxyamide. 1-(5'-Phosphoribosyl)-5-amino-4-imidazolecarboxamide + Diphosphate <=> 5-Amino-4-imidazolecarboxyamide + 5-Phospho-alpha-D-ribose 1-diphosphate (R04378, EC 2.4.2.7). Catalysed by adenine phosphoribosyltransferase: I6I89_17035.
  Hypoxanthine => IMP. IMP + Diphosphate <=> Hypoxanthine + 5-Phospho-alpha-D-ribose 1-diphosphate (R01132, EC 2.4.2.8). Catalysed by hypoxanthine phosphoribosyltransferase: hpt (I6I89_00785).
  Adenine <=> Deoxyadenosine. Deoxyadenosine + Orthophosphate <=> Adenine + 2-Deoxy-D-ribose 1-phosphate (R02557, EC 2.4.2.1). Catalysed by purine-nucleoside phosphorylase: I6I89_12135.
  Deoxyadenosine => dAMP. ATP + Deoxyadenosine <=> ADP + dAMP (R02089, EC 2.7.1.76). Catalysed by deoxyadenosine/deoxycytidine kinase: I6I89_13665.
  dAMP <=> dADP. ATP + dAMP <=> ADP + dADP (R01547, EC 2.7.4.3). Catalysed by adenylate kinase: I6I89_00790.
  dAMP <=> Deoxyadenosine. dAMP + H2O <=> Deoxyadenosine + Orthophosphate (R02088, EC 3.1.3.5). Catalysed by 5'/3'-nucleotidase: surE.
  Deoxyinosine <=> Hypoxanthine. Deoxyinosine + Orthophosphate <=> Hypoxanthine + 2-Deoxy-D-ribose 1-phosphate (R02748, EC 2.4.2.1). Catalysed by purine-nucleoside phosphorylase: I6I89_12135.
  AMP <=> Adenine. AMP + Diphosphate <=> Adenine + 5-Phospho-alpha-D-ribose 1-diphosphate (R00190, EC 2.4.2.7). Catalysed by adenine phosphoribosyltransferase: I6I89_17035.
  Adenosine <=> Adenine. Adenosine + Orthophosphate <=> Adenine + alpha-D-Ribose 1-phosphate (R01561, EC 2.4.2.1). Catalysed by purine-nucleoside phosphorylase: I6I89_12135.
  Xanthine => Xanthosine 5'-phosphate. Xanthosine 5'-phosphate + Diphosphate <=> Xanthine + 5-Phospho-alpha-D-ribose 1-diphosphate (R02142, EC 2.4.2.22, 2.4.2.8). Catalysed by hypoxanthine phosphoribosyltransferase: hpt; xanthine phosphoribosyltransferase: xpt (I6I89_01080).
  Xanthosine 5'-phosphate => Xanthosine. Xanthosine 5'-phosphate + H2O <=> Xanthosine + Orthophosphate (R02719, EC 3.1.3.5). Catalysed by 5'/3'-nucleotidase: surE.
  Xanthosine <=> Xanthine. Xanthosine + Orthophosphate <=> Xanthine + alpha-D-Ribose 1-phosphate (R02297, EC 2.4.2.1). Catalysed by purine-nucleoside phosphorylase: I6I89_12135.
  Urea => HCO3- + Ammonia. Urea + 2 H2O <=> HCO3- + 2 Ammonia (R13420, EC 3.5.1.5). Catalysed by urease subunit alpha: ureC (I6I89_07470); urease subunit beta: I6I89_07475; urease subunit gamma: ureA (I6I89_07480).
  ATP => 3',5'-Cyclic AMP. ATP <=> 3',5'-Cyclic AMP + Diphosphate (R00089, EC 4.6.1.1). Catalysed by adenylate cyclase: I6I89_17475.
  Guanine => GMP. GMP + Diphosphate <=> Guanine + 5-Phospho-alpha-D-ribose 1-diphosphate (R01229, EC 2.4.2.22, 2.4.2.8). Catalysed by hypoxanthine phosphoribosyltransferase: hpt; xanthine phosphoribosyltransferase: xpt.
  dGTP => dGMP. dGTP + H2O <=> dGMP + Diphosphate (R01855, EC 3.6.1.-). Catalysed by XTP/dITP diphosphohydrolase: I6I89_07950.
  dGMP <=> Deoxyguanosine. dGMP + H2O <=> Deoxyguanosine + Orthophosphate (R01968, EC 3.1.3.5). Catalysed by 5'/3'-nucleotidase: surE.
  dGMP <=> dGDP. ATP + dGMP <=> ADP + dGDP (R02090, EC 2.7.4.8). Catalysed by guanylate kinase: gmk.
  N6-Succino-2-amino-2'-deoxyadenylate => dZMP. N6-Succino-2-amino-2'-deoxyadenylate <=> dZMP + Fumarate (R12851, EC 4.3.2.2). Catalysed by adenylosuccinate lyase: purB.
  dZMP => dZDP. dZMP + ATP <=> dZDP + ADP (R12852, EC 2.7.4.8). Catalysed by guanylate kinase: gmk.
  dZDP => dZTP. dZDP + ATP <=> dZTP + ADP (R12853, EC 2.7.4.6). Catalysed by nucleoside-diphosphate kinase: I6I89_03215.
  Deoxyguanosine <=> Guanine. Deoxyguanosine + Orthophosphate <=> Guanine + 2-Deoxy-D-ribose 1-phosphate (R01969, EC 2.4.2.1). Catalysed by purine-nucleoside phosphorylase: I6I89_12135.
  dGTP => Deoxyguanosine. dGTP + H2O <=> Deoxyguanosine + Triphosphate (R01856, EC 3.1.5.1). Catalysed by dGTPase: dgt (I6I89_14395).
  GTP => Guanosine 3'-diphosphate 5'-triphosphate. ATP + GTP <=> AMP + Guanosine 3'-diphosphate 5'-triphosphate (R00429, EC 2.7.6.5). Catalysed by GTP diphosphokinase / guanosine-3',5'-bis(diphosphate) 3'-diphosphatase: I6I89_09075.
  Guanosine 3'-diphosphate 5'-triphosphate <=> Guanosine 3',5'-bis(diphosphate). Guanosine 3'-diphosphate 5'-triphosphate + H2O <=> Guanosine 3',5'-bis(diphosphate) + Orthophosphate (R03409, EC 3.6.1.11, 3.6.1.40). Catalysed by exopolyphosphatase / guanosine-5'-triphosphate,3'-diphosphate pyrophosphatase: I6I89_06300.
  Guanosine 3',5'-bis(diphosphate) <=> GDP. Guanosine 3',5'-bis(diphosphate) + H2O <=> GDP + Diphosphate (R00336, EC 3.1.7.2). Catalysed by GTP diphosphokinase / guanosine-3',5'-bis(diphosphate) 3'-diphosphatase: I6I89_09075.
  GTP => 3',5'-Cyclic GMP. GTP <=> 3',5'-Cyclic GMP + Diphosphate (R00434, EC 4.6.1.1). Catalysed by adenylate cyclase: I6I89_17475.
  IDP <=> ITP. ATP + IDP <=> ADP + ITP (R00722, EC 2.7.4.6). Catalysed by nucleoside-diphosphate kinase: I6I89_03215.
  ITP => IMP. ITP + H2O <=> IMP + Diphosphate (R00720, EC 3.6.1.66). Catalysed by XTP/dITP diphosphohydrolase: I6I89_07950.
  alpha-D-Ribose 1-phosphate <=> D-Ribose 5-phosphate (R01057, EC 5.4.2.2). Catalysed by phosphoglucomutase: I6I89_03230.
  XTP => Xanthosine 5'-phosphate. XTP + H2O <=> Xanthosine 5'-phosphate + Diphosphate (R02720, EC 3.6.1.66). Catalysed by XTP/dITP diphosphohydrolase: I6I89_07950.
  dIDP <=> dITP. ATP + dIDP <=> ADP + dITP (R03530, EC 2.7.4.6). Catalysed by nucleoside-diphosphate kinase: I6I89_03215.
  dITP => 2'-Deoxyinosine 5'-phosphate. dITP + H2O <=> 2'-Deoxyinosine 5'-phosphate + Diphosphate (R03531, EC 3.6.1.66). Catalysed by XTP/dITP diphosphohydrolase: I6I89_07950.
  3'-AMP => Adenosine. 3'-AMP + H2O <=> Adenosine + Orthophosphate (R01562, EC 3.1.3.6). Catalysed by 5'/3'-nucleotidase: surE.
  Guanosine 3'-phosphate => Guanosine. Guanosine 3'-phosphate + H2O <=> Guanosine + Orthophosphate (R02148, EC 3.1.3.6). Catalysed by 5'/3'-nucleotidase: surE.

The pathway described above: Purine metabolism - Myroides odoratus
KEGG pathway moa00230
Class: Metabolism > Nucleotide metabolism

[Modules complete in this genome]
  De novo purine biosynthesis, PRPP + glutamine => IMP (M00048)
  Adenine ribonucleotide biosynthesis, IMP => ADP,ATP (M00049)
  Guanine ribonucleotide biosynthesis, IMP => GDP,GTP (M00050)
  Deoxyribonucleotide biosynthesis, ADP/GDP/CDP/UDP => dATP/dGTP/dCTP/dUTP (M00053)
  PRPP biosynthesis, ribose-5P => PRPP (M00005)
